L-arginine degradation via ADI pathway in Microbulbifer donghaiensis

Class: Amino-acid degradation. Proteins placed by automatic annotation (unreviewed entries).

Sub-pathway: carbamoyl phosphate from L-arginine
Step 1 of 2: arginine deiminase (EC 3.5.3.6). Genes: arcA (SAMN04487965_3076, A0A1M5G4G9)
  L-arginine + H2O = L-citrulline + NH4(+) [RHEA:19597]
